Target: A6HEJ9
Organism: Rattus norvegicus (translated from human by orthology)
Identifier: A6HEJ9

Regulation collected from pathway and interaction resources:
- Mapk1 activates A6HEJ9 [CancerCellMap, HINT, HPRD, InnateDB, Lit-BM-17, NetPath, PhosphoPoint, SPIKE, Wang; PMID 12220502, 21988832, 26046540, 16713569]
- A6IH00 inhibits A6HEJ9 [HINT, SIGNOR; PMID 30561431, 36574265]
- A0A0G2JSI8 regulates transcription of A6HEJ9 [HTRIdb; PMID 20610535]
- Esr1 induces transcription of A6HEJ9 [HOCOMOCO, IntAct, PAZAR, DoRothEA confidence A; PMID 25303530]
- Foxp3 regulates transcription of A6HEJ9 [HTRIdb; PMID 20554955]
- Ppara (Peroxisome proliferator-activated receptor alpha) induces transcription of A6HEJ9 [ExTRI, NTNU.Curated; PMID 22001530]
- Binding partners, no direction known: A0A0G2JSI8 [Cui2007, Wang]; A0A0G2JZP9 [HPRD, SPIKE; PMID 15231748, 16713569]; A0A8I6AB68 [HuRI, IntAct; PMID 25416956, 32296183]; A0A8I6AL23 [BioGRID, DOMINO, HINT, HPRD, HuRI, InnateDB, IntAct, Lit-BM-17, SPIKE; PMID 12586352, 11389905, 10385526, 12965196, 16684768, 18029035, 25165885, 30561431, 34839354, 21988832, 25416956, 31515488, 32296183, 16713569, 20599425]; A6HEJ9 [HINT, HuRI, IntAct, NetPath; PMID 30561431, 33182596, 34161781, 21988832, 25416956, 32296183, 12220502]; A6IPZ3 [HPRD, InnateDB, IntAct, SPIKE; PMID 16189514, 25416956, 17145710]; A6JCA5 [HINT, IntAct; PMID 33961781, 25416956]; A6JIJ3 [HuRI, InnateDB, IntAct; PMID 25416956, 32296183]; Ccng1 [InnateDB, IntAct, Lit-BM-17; PMID 21988832, 21516116, 25416956, 31515488]; F7EW79 [HuRI, IntAct; PMID 21988832, 25416956, 32296183]; Fam161a [HuRI, IntAct; PMID 25416956, 32296183]; Gabarapl2 [HINT, HuRI, IntAct; PMID 36574265, 25416956, 32296183]; Git2 [InnateDB, Lit-BM-17; PMID 21988832]; Gtf2b [HuRI, IntAct; PMID 25416956, 31515488, 32296183]; Kat7 [Cui2007, Wang]; Map1lc3a [HINT, HuRI, IntAct; PMID 36574265, 25416956, 31515488, 32296183]; Map1lc3b [HINT, IntAct; PMID 36574265, 25416956, 31515488]; Map1lc3b2 [HINT, IntAct; PMID 36574265, 25416956, 31515488]; Ndc80 [HuRI, IntAct; PMID 25416956, 29892012, 31515488, 32296183]; Nme7 [HuRI, IntAct; PMID 21516116, 21988832, 25416956, 32296183]; Optn [HINT, HuRI, IntAct, Lit-BM-17; PMID 25910212, 26871637, 30561431, 33961781, 21516116, 21988832, 23414517, 25416956, 31515488, 32296183]; Pnkp [HuRI, IntAct; PMID 25416956, 32296183]; Rnf11l2 [HPRD, SPIKE; PMID 15231748, 16713569]; Tcea2 [HuRI, IntAct; PMID 21516116, 25416956, 31515488, 32296183]; Tsg101 [HINT, HuRI, IntAct; PMID 33961781, 32296183]; Ttf2 [HINT, HPRD, HuRI; PMID 12927788]; Txlna [HuRI, IntAct; PMID 25416956, 32296183]; Ubc [HINT, InnateDB, Lit-BM-17; PMID 18212736, 19285159, 23032186, 28190767, 28319114, 33182596, 34161781]; Vps33b [HINT, HuRI, IntAct; PMID 26871637, 25416956, 32296183]